Flp/Tad pili in Candidatus Nitrosopumilus koreensis AR1

Genome GCF_000299365.1 (Nitrososphaerota); 1 of 12 orthologous groups present.

- TadD, Flp/Tad pilus assembly pilotin TadD, contains TPR repeats (COG5010): NKOR_RS05560 (WP_014963386.1, 469 aa)
Not found in this genome: CpaA (COG4960), CpaB (COG3745), CpaC (COG4964), CpaE (COG4963), CpaF (COG4962), Flp (COG3847), RcpB (COG6008), TadB (COG4965), TadC (COG2064), TadE (COG4961), TadF (COG6007)
